Organism: Alicycliphilus denitrificans K601. Proteins placed by automatic annotation (unreviewed entries).

Sub-pathway: pyridoxine 5'-phosphate from D-erythrose 4-phosphate
Step 3 of 5: phosphoserine transaminase (EC 2.6.1.52). Genes: serC (Alide2_1980, F4G7B1)
  4-(phosphooxy)-L-threonine + 2-oxoglutarate = (R)-3-hydroxy-2-oxo-4-phosphooxybutanoate + L-glutamate [RHEA:16573]
  O-phospho-L-serine + 2-oxoglutarate = 3-phosphooxypyruvate + L-glutamate [RHEA:14329]
Step 5 of 5: pyridoxine 5'-phosphate synthase (EC 2.6.99.2). Genes: pdxJ (Alide2_1277, F4GCZ8)
  3-amino-2-oxopropyl phosphate + 1-deoxy-D-xylulose 5-phosphate = pyridoxine 5'-phosphate + phosphate + 2 H2O + H(+) [RHEA:15265]

Pathway: pyridoxine 5'-phosphate biosynthesis (cofactor biosynthesis) in Alicycliphilus denitrificans K601.
